2740517.4 (emmamglass/ProbioticsAndWomensHealth): Glucosinolate biosynthesis
Organism: Pseudomonas urethralis
7 reactions and 2 genes.
The model file names no subsystems; reactions are grouped by the subsystem or pathway that their identifiers have in BiGG, VMH, KEGG or MetaCyc, so a group may be only a fragment of its pathway.
Identifiers like ppun:PP4_44160 are KEGG genes, often of other species, which seem to stand in for this genome's matching genes.

1. L-methionine:2-oxo-acid aminotransferase, EC 2.6.1.-, 2.6.1.88
   L-Methionine + 2-Oxo acid ⇌ 4-methylthio 2-oxobutyrate + L-Amino acid  (cytosol)
   Genes: ppun:PP4_44160

2. 2-(2'-methylthio)ethylmalate hydroxymutase, EC 5.4.4.-
   2-(2'-Methylthio)ethylmalate ⇌ 3-(2'-Methylthio)ethylmalate  (cytosol)
   Genes: ppu:PP_1985

3. 2-(3'-methylthio)heptylmalate hydroxymutase, EC 5.4.4.-
   2-(7'-Methylthio)heptylmalate ⇌ 3-(7'-Methylthio)heptylmalate  (cytosol)
   Genes: ppu:PP_1985

4. 2-(3'-methylthio)butylmalate hydroxymutase, EC 5.4.4.-
   2-(4'-Methylthio)butylmalate ⇌ 3-(4'-Methylthio)butylmalate  (cytosol)
   Genes: ppu:PP_1985

5. 2-(3'-methylthio)pentylmalate hydroxymutase, EC 5.4.4.-
   2-(5'-Methylthio)pentylmalate ⇌ 3-(5'-Methylthio)pentylmalate  (cytosol)
   Genes: ppu:PP_1985

6. 2-(3'-methylthio)hexylmalate hydroxymutase, EC 5.4.4.-
   2-(6'-Methylthio)hexylmalate ⇌ 3-(6'-Methylthio)hexylmalate  (cytosol)
   Genes: ppu:PP_1985

7. 2-(3'-methylthio)propylmalate hydroxymutase, EC 5.4.4.-
   2-(3'-Methylthio)propylmalate ⇌ 3-(3'-Methylthio)propylmalate  (cytosol)
   Genes: ppu:PP_1985